L-arginine degradation via ADI pathway in Lentzea fradiae

Class: Amino-acid degradation. Proteins placed by automatic annotation (unreviewed entries).

Sub-pathway: carbamoyl phosphate from L-arginine
Step 1 of 2: arginine deiminase (EC 3.5.3.6). Genes: arcA (SAMN05216553_12266, A0A1G8CGP3)
  L-arginine + H2O = L-citrulline + NH4(+) [RHEA:19597]
